# Protein export - Hymenobacter sublimis
KEGG pathway hsb03060
Organism: Hymenobacter sublimis (Prokaryotes > Bacteria > Bacteroidota > Hymenobacter)
The steps and any description are KEGG's general ones. This genome's genes are matched to them by orthology.
Only part of this genome's gene assignments is listed here.
Class: Genetic Information Processing > Folding, sorting and degradation

[Genes]
ffs (MWH26_06135): signal recognition particle 4.5S RNA [K01983]
secA (MWH26_14640): preprotein translocase subunit SecA [K03070; EC 7.4.2.8]
secE (MWH26_14990): preprotein translocase subunit SecE [K03073]
secG (MWH26_09345): preprotein translocase subunit SecG [K03075]
secY (MWH26_14815): preprotein translocase subunit SecY [K03076]
lepB (MWH26_12705): signal peptidase I [K03100; EC 3.4.21.89]
MWH26_18085: lipoprotein signal peptidase [K03101; EC 3.4.23.36]
ffh (MWH26_06305): signal recognition particle protein [K03106; EC 3.6.5.4]
ftsY (MWH26_16750): fused signal recognition particle receptor [K03110]
tatC (MWH26_17845): sec-independent protein translocase protein TatC [K03118]
yajC (MWH26_18495): preprotein translocase subunit YajC [K03210]
yidC (MWH26_12670): YidC/Oxa1 family membrane protein insertase [K03217]
secDF (MWH26_14220): SecD/SecF fusion protein [K12257]
